Organism: Saccharum spontaneum
Source: MapMan bin assignment (PLAZA 5.0)

Genes assigned to this bin (12):
Sspon.03G0001710-1A, Sspon.03G0001710-2D, Sspon.04G0010180-1A, Sspon.04G0010180-1P, Sspon.04G0010180-1T, Sspon.04G0010180-2B, Sspon.04G0010180-2T, Sspon.04G0010180-3C, Sspon.04G0013480-1A, Sspon.04G0013480-2B, Sspon.04G0013480-3D, Sspon.07G0003430-2D

MapMan bin: Protein homeostasis > proteolysis > serine-type peptidase activities > mitochondrion Clp-type protease complex > chaperone component ClpX
Identifier: 19.4.2.8.2
Parent bin: Protein homeostasis > proteolysis > serine-type peptidase activities > mitochondrion Clp-type protease complex
